# Protein biosynthesis > ribosome biogenesis > large ribosomal subunit (LSU) > LSU processome > pre-60S ribosomal subunit nuclear assembly > assembly factor (NLE)

Organism: Zostera marina
Source: MapMan bin assignment (PLAZA 5.0)

Genes assigned to this bin (1):
- Zosma03g24200

Identifier: 17.1.2.2.1.12
Parent bin: Protein biosynthesis > ribosome biogenesis > large ribosomal subunit (LSU) > LSU processome > pre-60S ribosomal subunit nuclear assembly
